Organism: Levilactobacillus bambusae. Proteins placed by automatic annotation (unreviewed entries).

Other members. Genes: lspA (DCM90_01410, A0A2V1N1F9)

Pathway: lipoprotein biosynthesis (signal peptide cleavage) (protein modification) in Levilactobacillus bambusae.
